Methane metabolism - Halorientalis sp. IM1011
KEGG pathway hali00680
Organism: Halorientalis sp. IM1011 (Prokaryotes > Archaea > Methanobacteriota > Halorientalis)
Derived from the reference map by orthology, which does not show that the pathway is active here.
Class: Metabolism > Energy metabolism

Methane is metabolized principally by methanotrophs and methanogens in the global carbon cycle. Methanotrophs consume methane as the only source of carbon, while methanogens produce methane as a metabolic byproduct. Methylotrophs, which are microorganisms that can obtain energy for growth by oxidizing one-carbon compounds, such as methanol and methane, are situated between methanotrophs and methanogens. Methanogens can obtain energy for growth by converting a limited number of substrates to methane under anaerobic conditions. Three types of methanogenic pathways are known: CO2 to methane, methanol to methane, and acetate to methane. Methanogens use 2-mercaptoethanesulfonate (CoM; coenzyme M) as the terminal methyl carrier in methanogenesis and have four enzymes for CoM biosynthesis. Coenzyme B-Coenzyme M heterodisulfide reductase (Hdr), requiring for the final reaction steps of methanogenic pathway, is divided into two types: cytoplasmic HdrABC in most methanogens and membrane-bound HdrED in Methanosarcina species. In methanotrophs and methyltrophs methane is oxidized to form formaldehyde, which is at the diverging point for further oxidation to CO2 for energy source and assimilation for biosynthesis. There are three pathways that convert formaldehyde to C2 or C3 compounds: serine pathway, ribulose monophosphate pathway, and xylulose monophosphate pathway. The first two pathways are found in prokaryotes and the third is found in yeast. As a special case of methylotrophs, various amines can be used as carbon sources in trimethylamine metabolism.

F420 biosynthesis, archaea (module M00378, complete in this genome):
Step 1: 5-Amino-6-(1-D-ribitylamino)uracil => 5-Amino-5-(4-hydroxybenzyl)-6-(D-ribitylimino)-5,6-dihydrouracil. 5-Amino-6-(1-D-ribitylamino)uracil + L-Tyrosine + S-Adenosyl-L-methionine <=> 5-Amino-5-(4-hydroxybenzyl)-6-(D-ribitylimino)-5,6-dihydrouracil + Iminoglycine + L-Methionine + 5'-Deoxyadenosine (R12161, EC 2.5.1.147). Catalysed by 5-amino-6-(D-ribitylamino)uracil---L-tyrosine 4-hydroxyphenyl transferase: BV210_12040.
Step 2: 5-Amino-5-(4-hydroxybenzyl)-6-(D-ribitylimino)-5,6-dihydrouracil => 7,8-Didemethyl-8-hydroxy-5-deazariboflavin. 5-Amino-5-(4-hydroxybenzyl)-6-(D-ribitylimino)-5,6-dihydrouracil + S-Adenosyl-L-methionine <=> 7,8-Didemethyl-8-hydroxy-5-deazariboflavin + Ammonia + L-Methionine + 5'-Deoxyadenosine (R12162, EC 4.3.1.32). Catalysed by 7,8-didemethyl-8-hydroxy-5-deazariboflavin synthase: BV210_12050.
Step 3: New starting compound: (2S)-2-Phospholactate => (2S)-Lactyl-2-diphospho-5'-guanosine. (2S)-2-Phospholactate + GTP <=> (2S)-Lactyl-2-diphospho-5'-guanosine + Diphosphate (R09397, EC 2.7.7.68). Catalysed by 2-phospho-L-lactate/phosphoenolpyruvate guanylyltransferase: BV210_12055.
Step 4: (2S)-Lactyl-2-diphospho-5'-guanosine + 7,8-Didemethyl-8-hydroxy-5-deazariboflavin => Coenzyme F420-0. 7,8-Didemethyl-8-hydroxy-5-deazariboflavin + (2S)-Lactyl-2-diphospho-5'-guanosine <=> Coenzyme F420-0 + GMP (R09398, EC 2.7.8.28). Catalysed by LPPG:FO 2-phospho-L-lactate transferase: BV210_16050.
Step 5: Coenzyme F420-0 => Coenzyme F420-1. Coenzyme F420-0 + GTP + L-Glutamate <=> Coenzyme F420-1 + GDP + Orthophosphate (R09399, EC 6.3.2.31). Catalysed by coenzyme F420-0:L-glutamate ligase / coenzyme F420-1:gamma-L-glutamate ligase: BV210_10790.
Step 6: Coenzyme F420-1 => Coenzyme F420. Coenzyme F420-1 + GTP + L-Glutamate <=> Coenzyme F420 + GDP + Orthophosphate (R09400, EC 6.3.2.34). Catalysed by coenzyme F420-0:L-glutamate ligase / coenzyme F420-1:gamma-L-glutamate ligase: BV210_10790.

Formaldehyde assimilation, serine pathway (module M00346, partly present):
Step 1: Glycine => L-Serine. 5,10-Methylenetetrahydrofolate + Glycine + H2O <=> Tetrahydrofolate + L-Serine (R00945, EC 2.1.2.1). Catalysed by glycine hydroxymethyltransferase: BV210_15665.
Step 2: L-Serine => Hydroxypyruvate. L-Serine + Glyoxylate <=> Hydroxypyruvate + Glycine (R00588, EC 2.6.1.45). Catalysed by alanine-glyoxylate transaminase / serine-glyoxylate transaminase / serine-pyruvate transaminase: BV210_01860.
Step 3: Hydroxypyruvate => D-Glycerate. Reaction R01388. No gene is listed for this step.
Step 4: D-Glycerate => 2-Phospho-D-glycerate. D-Glycerate + ATP <=> 2-Phospho-D-glycerate + ADP (R08572, EC 2.7.1.165). Catalysed by glycerate 2-kinase: BV210_03785.
Step 5: 2-Phospho-D-glycerate <=> Phosphoenolpyruvate. 2-Phospho-D-glycerate <=> Phosphoenolpyruvate + H2O (R00658, EC 4.2.1.11). Catalysed by enolase 1/2/3: BV210_01155.
Step 6: Phosphoenolpyruvate => Oxaloacetate. Reaction R00345. No gene is listed for this step.
Step 7: Oxaloacetate => (S)-Malate. (S)-Malate + NAD+ <=> Oxaloacetate + NADH + H+ (R00342, EC 1.1.1.37). Catalysed by malate dehydrogenase: BV210_08680.
Step 8: (S)-Malate => L-Malyl-CoA. Reaction R01256. No gene is listed for this step.
Step 9: L-Malyl-CoA => Glyoxylate. Reaction R00473. No gene is listed for this step.
Step 10: Glyoxylate => Glycine. Reaction R00588 (BV210_01860), as in step 2 of module M00346.

Serine biosynthesis, glycerate-3P => serine (module M00020, partly present):
Step 1: 3-Phospho-D-glycerate => 3-Phosphonooxypyruvate. 3-Phospho-D-glycerate + NAD+ <=> 3-Phosphonooxypyruvate + NADH + H+ (R01513, EC 1.1.1.95). Catalysed by D-3-phosphoglycerate dehydrogenase / 2-oxoglutarate reductase: BV210_08040.
Step 2: 3-Phosphonooxypyruvate => O-Phospho-L-serine. Reaction R04173. No gene is listed for this step.
Step 3: O-Phospho-L-serine => L-Serine. O-Phospho-L-serine + H2O <=> L-Serine + Orthophosphate (R00582, EC 3.1.3.3). Catalysed by phosphoserine phosphatase: BV210_08055.

Further reactions:
- 5-Formyl-5,6,7,8-tetrahydromethanopterin <=> 5,10-Methenyltetrahydromethanopterin. 5,10-Methenyltetrahydromethanopterin + H2O <=> 5-Formyl-5,6,7,8-tetrahydromethanopterin + H+ (R03464, EC 3.5.4.27). Catalysed by methenyltetrahydromethanopterin cyclohydrolase: BV210_13610.
- 5,10-Methylenetetrahydromethanopterin => 5-Methyl-5,6,7,8-tetrahydromethanopterin. 5,10-Methylenetetrahydromethanopterin + Reduced coenzyme F420 <=> 5-Methyl-5,6,7,8-tetrahydromethanopterin + Coenzyme F420 (R04464, EC 1.5.98.2). Catalysed by 5,10-methylenetetrahydromethanopterin reductase: BV210_10785.
- Coenzyme M 7-mercaptoheptanoylthreonine-phosphate heterodisulfide => Coenzyme B + Coenzyme M. Coenzyme B + Coenzyme M + 2 Reduced ferredoxin + 2 CO2 + 2 H+ <=> Coenzyme M 7-mercaptoheptanoylthreonine-phosphate heterodisulfide + 2 Oxidized ferredoxin + 2 Formate (R11944, EC 1.8.98.6). Catalysed by formate dehydrogenase (coenzyme F420) alpha subunit: BV210_11270.
- Acetate <=> Acetyl-CoA. ATP + Acetate + CoA <=> AMP + Diphosphate + Acetyl-CoA (R00235, EC 6.2.1.1). Catalysed by acetyl-CoA synthetase: BV210_02300, BV210_03545, BV210_08370, BV210_11335, BV210_15940, BV210_15950, BV210_18755.
- L-Tyrosine => Tyramine. L-Tyrosine <=> Tyramine + CO2 (R00736, EC 4.1.1.25). Catalysed by tyrosine decarboxylase / aspartate 1-decarboxylase: BV210_05425.
- (2R)-O-Phospho-3-sulfolactate => (2R)-3-Sulfolactate. (2R)-O-Phospho-3-sulfolactate + H2O <=> (2R)-3-Sulfolactate + Orthophosphate (R05789, EC 3.1.3.71). Catalysed by 2-phosphosulfolactate phosphatase: BV210_09405.
- (2R)-3-Sulfolactate => 3-Sulfopyruvate. (2R)-3-Sulfolactate + NAD+ <=> 3-Sulfopyruvate + NADH + H+ (R07136, EC 1.1.1.37). Catalysed by malate dehydrogenase: BV210_08680.
- Glycerone phosphate <=> D-Fructose 1,6-bisphosphate. D-Fructose 1,6-bisphosphate <=> Glycerone phosphate + D-Glyceraldehyde 3-phosphate (R01068, EC 4.1.2.13). Catalysed by fructose-bisphosphate aldolase, class I: BV210_16890; fructose-bisphosphate aldolase / 2-amino-3,7-dideoxy-D-threo-hept-6-ulosonate synthase: BV210_04645.
- D-Fructose 1,6-bisphosphate => D-Fructose 6-phosphate. D-Fructose 1,6-bisphosphate + H2O <=> D-Fructose 6-phosphate + Orthophosphate (R00762, EC 3.1.3.11). Catalysed by fructose-1,6-bisphosphatase I: BV210_16885.
- L-Serine => 5,10-Methylenetetrahydromethanopterin. L-Serine + 5,6,7,8-Tetrahydromethanopterin <=> 5,10-Methylenetetrahydromethanopterin + Glycine + H2O (R09099, EC 2.1.2.1). Catalysed by glycine hydroxymethyltransferase: BV210_15665.
- 2-Phospho-D-glycerate <=> 3-Phospho-D-glycerate (R01518, EC 5.4.2.11, 5.4.2.12). Catalysed by 2,3-bisphosphoglycerate-independent phosphoglycerate mutase: BV210_12480; 2,3-bisphosphoglycerate-dependent phosphoglycerate mutase: BV210_09770.
- Phosphoenolpyruvate => Enolpyruvoyl-2-diphospho-5'-guanosine. Phosphoenolpyruvate + GTP <=> Enolpyruvoyl-2-diphospho-5'-guanosine + Diphosphate (R12646, EC 2.7.7.105). Catalysed by 2-phospho-L-lactate/phosphoenolpyruvate guanylyltransferase: BV210_12055.
- Enolpyruvoyl-2-diphospho-5'-guanosine + 7,8-Didemethyl-8-hydroxy-5-deazariboflavin => Dehydro coenzyme F420-0. Enolpyruvoyl-2-diphospho-5'-guanosine + 7,8-Didemethyl-8-hydroxy-5-deazariboflavin <=> GMP + Dehydro coenzyme F420-0 (R12648, EC 2.7.8.28). Catalysed by LPPG:FO 2-phospho-L-lactate transferase: BV210_16050.
- Formate => CO2. Formate + Coenzyme F420 <=> CO2 + Reduced coenzyme F420 (R10797, EC 1.17.98.3). Catalysed by formate dehydrogenase (coenzyme F420) alpha subunit: BV210_11270.
- Acetyl-CoA => Pyruvate. 2 Reduced ferredoxin + Acetyl-CoA + CO2 + 2 H+ <=> 2 Oxidized ferredoxin + Pyruvate + CoA (R01196, EC 1.2.7.1). Catalysed by pyruvate ferredoxin oxidoreductase alpha subunit: BV210_02215; pyruvate ferredoxin oxidoreductase beta subunit: BV210_02210.
- Pyruvate => Phosphoenolpyruvate. ATP + Pyruvate + H2O <=> AMP + Phosphoenolpyruvate + Orthophosphate (R00199, EC 2.7.9.2). Catalysed by pyruvate, water dikinase: BV210_05435.

Modules complete in this genome:
- F420 biosynthesis, archaea (M00378)
